Arginine and proline metabolism in unclassified Clostridiales 2 (metagenomic species pangenome msp_1189)
Subsystem of Gut microbiome atlas model msp_1189, a genome-scale metabolic model of unclassified Clostridiales 2 (metagenomic species pangenome msp_1189). It holds 11 reactions.
The model file names no subsystems; reactions are grouped by the subsystem or pathway that their identifiers have in BiGG, VMH, KEGG or MetaCyc, so a group may be only a fragment of its pathway.

1. L-Arginine iminohydrolase (rxn00395), EC 3.5.3.6
   H2O + L-Arginine -> NH3 + Citrulline  (cytosol)

2. L-Arginine,NADPH:oxygen oxidoreductase (nitric-oxide-forming) (rxn14058), EC 1.14.13.39
   3 NADPH + 4 O2 + 2 L-Arginine + 3 H+ <-> 4 H2O + 3 NADP + 2 Citrulline + 2 NO  (cytosol)

3. L-Proline:NAD+ 5-oxidoreductase (rxn00929), EC 1.5.1.2
   NAD + L-Proline <-> NADH + H+ + 1-Pyrroline-5-carboxylate  (cytosol)

4. L-Proline:NADP+ 5-oxidoreductase (rxn00931), EC 1.5.1.2
   NADP + L-Proline <-> NADPH + H+ + 1-Pyrroline-5-carboxylate  (cytosol)

5. N2-Acetyl-L-ornithine:2-oxoglutarate aminotransferase (rxn01637), EC 2.6.1.11
   2-Oxoglutarate + N-Acetylornithine <-> L-Glutamate + 2-Acetamido-5-oxopentanoate  (cytosol)

6. N2-Acetyl-L-ornithine:L-glutamate N-acetyltransferase (rxn01636), EC 2.3.1.35
   L-Glutamate + N-Acetylornithine <-> Ornithine + N-Acetyl-L-glutamate  (cytosol)

7. L-Ornithine carboxy-lyase (rxn00470), EC 4.1.1.17
   Ornithine + H+ -> CO2 + Putrescine  (cytosol)

8. ATP:N-acetyl-L-glutamate 5-phosphotransferase (rxn01917), EC 2.7.2.8
   ATP + H+ + N-Acetyl-L-glutamate <-> ADP + n-acetylglutamyl-phosphate  (cytosol)

9. N-Acetyl-L-glutamate-5-semialdehyde:NADP+ 5-oxidoreductase (rxn02465), EC 1.2.1.38
   NADP + Phosphate + 2-Acetamido-5-oxopentanoate <-> NADPH + n-acetylglutamyl-phosphate  (cytosol)

10. trans-4-Hydroxy-L-proline:NAD+ 5-oxidoreductase (rxn02356), EC 1.5.1.2, 1.5.1.12
   NAD + trans-4-Hydroxy-L-proline <-> NADH + H+ + 3-Hydroxy-L-1-pyrroline-5-carboxylate  (cytosol)

11. trans-4-Hydroxy-L-proline:NADP+ 5-oxidoreductase (rxn02358), EC 1.5.1.2, 1.5.1.12
   NADP + trans-4-Hydroxy-L-proline <-> NADPH + H+ + 3-Hydroxy-L-1-pyrroline-5-carboxylate  (cytosol)